A KEGG organism pathway
Organism: Pantoea alfalfae (Prokaryotes > Bacteria > Enterobacteria > Pantoea)
The steps and any description are KEGG's general ones. This genome's genes are matched to them by orthology.

Reactions
* dTDP-glucose => dTDP-4-oxo-6-deoxy-D-glucose. dTDP-glucose <=> dTDP-4-oxo-6-deoxy-D-glucose + H2O (R06513, EC 4.2.1.46). Catalysed by dTDP-glucose 4,6-dehydratase: rfbB (K6R05_06710), rffG (K6R05_18005).

Name of this pathway: Biosynthesis of vancomycin group antibiotics - Pantoea alfalfae
KEGG pathway palf01055
Class: Metabolism > Metabolism of terpenoids and polyketides
